# Protein biosynthesis > ribosome biogenesis > small ribosomal subunit (SSU) > SSU proteome > component RPS20

Organism: Triticum aestivum
Source: MapMan bin assignment (PLAZA 5.0)

Genes assigned to this bin (8):
LOC123068310 LOC123088168 LOC123102117 LOC123110214 LOC123124192 LOC123170464 LOC123190591 TraesCS5D03G0104100

Identifier: 17.1.3.1.22
Parent bin: Protein biosynthesis > ribosome biogenesis > small ribosomal subunit (SSU) > SSU proteome
